Do001981.1 targets
Dichanthelium oligosanthes, PlantRegMap

Method: promoter scan with the factor's binding motif, no further support

Genes with the motif in their promoter (509):
Do010841.1, Do001220.1, Do007800.1, Do023854.1, Do010444.1, Do010911.1, Do028088.1, Do021193.1, Do014998.1, Do003813.1, Do023847.1, Do014572.1, Do016756.1, Do029209.1, Do007918.1, Do023334.1, Do017122.1, Do015352.1, Do015641.1, Do006076.1, Do018485.1, Do022973.1, Do008490.1, Do004548.1, Do022716.1,
Do002739.1, Do008606.1, Do028977.1, Do017642.1, Do012126.1, Do006599.1, Do008936.1, Do005903.1, Do002318.1, Do022692.1, Do021560.1, Do009350.1, Do001694.1, Do029040.1, Do007951.1, Do005908.1, Do008817.1, Do026662.1, Do011668.1, Do004289.1, Do027275.1, Do014823.1, Do029272.1, Do011740.1, Do011993.1,
Do023872.1, Do009092.1, Do024375.1, Do002368.1, Do019701.1, Do017755.1, Do007124.1, Do000250.1, Do029204.1, Do005252.1, Do000407.1, Do027042.1, Do029033.1, Do005808.1, Do024874.1, Do001338.1, Do024384.1, Do028206.1, Do012733.1, Do012429.1, Do015766.1, Do005270.1, Do029079.1, Do028009.1, Do000695.1,
Do009177.1, Do029626.1, Do003373.1, Do012597.1, Do019839.1, Do028897.1, Do015171.1, Do010773.1, Do009779.1, Do020292.1, Do013759.1, Do004593.1, Do023670.1, Do019098.1, Do026812.1, Do002936.1, Do015101.1, Do017542.1, Do000688.1, Do019684.1, Do007756.1, Do026772.1, Do020063.1, Do022513.1, Do009026.1,
Do013104.1, Do000672.1, Do029356.1, Do012153.1, Do005950.1, Do010610.1, Do004975.1, Do023832.1, Do006140.1, Do004329.1, Do023513.1, Do026787.1, Do028198.1, Do009661.1, Do005117.1, Do021863.1, Do012661.1, Do000729.1, Do026769.1, Do001024.1, Do003586.1, Do000094.1, Do025635.1, Do024711.1, Do016170.1,
Do019017.1, Do029355.1, Do023851.1, Do004106.1, Do013176.1, Do027784.1, Do025357.1, Do020248.1, Do024625.1, Do002888.1, Do016234.1, Do028609.1, Do006822.1, Do021499.1, Do015198.1, Do005188.1, Do007192.1, Do018616.1, Do015660.1, Do026414.1, Do011144.1, Do020845.1, Do003090.1, Do015323.1, Do026941.1,
Do014798.1, Do003348.1, Do006287.1, Do008469.1, Do014789.1, Do009153.1, Do025457.1, Do010427.1, Do002441.1, Do008723.1, Do010118.1, Do029861.1, Do016210.1, Do020198.1, Do002094.1, Do020125.1, Do018220.1, Do010360.1, Do008185.1, Do020427.1, Do014347.1, Do003582.1, Do007126.1, Do018573.1, Do020445.1,
Do005922.1, Do027419.1, Do001013.1, Do015744.1, Do011056.1, Do012713.1, Do025786.1, Do018843.1, Do008312.1, Do029199.1, Do007894.1, Do001670.1, Do002228.1, Do002577.1, Do016948.1, Do016115.1, Do023542.1, Do022093.1, Do004341.1, Do015752.1, Do016361.1, Do025992.1, Do018707.1, Do004366.1, Do028935.1,
Do014832.1, Do027917.1, Do008541.1, Do020102.1, Do002781.1, Do007658.1, Do002553.1, Do014178.1, Do014289.1, Do024171.1, Do026547.1, Do008635.1, Do020021.1, Do006563.1, Do001367.1, Do018640.1, Do011916.1, Do025380.1, Do000259.1, Do026193.1, Do006381.1, Do012852.1, Do019734.1, Do021688.1, Do021832.1,
Do006335.1, Do011434.1, Do007581.1, Do005164.1, Do013143.1, Do023604.1, Do014908.1, Do018710.1, Do018417.1, Do014958.1, Do002602.1, Do007068.1, Do003538.1, Do025862.1, Do015276.1, Do014546.1, Do027562.1, Do000610.1, Do006425.1, Do017574.1, Do003698.1, Do022697.1, Do016077.1, Do018261.1, Do025756.1,
Do003339.1, Do022040.1, Do015842.1, Do017165.1, Do007944.1, Do005648.1, Do023402.1, Do010308.1, Do026250.1, Do019444.1, Do014121.1, Do005060.1, Do015134.1, Do017950.1, Do003506.1, Do022994.1, Do014596.1, Do009835.1, Do010426.1, Do024840.1, Do027985.1, Do016921.1, Do023662.1, Do018089.1, Do005936.1,
Do028805.1, Do014962.1, Do007664.1, Do017301.1, Do007933.1, Do007109.1, Do014203.1, Do002661.1, Do027298.1, Do019881.1, Do023565.1, Do014692.1, Do007907.1, Do024387.1, Do011645.1, Do003083.1, Do020190.1, Do014375.1, Do006708.1, Do024127.1, Do000566.1, Do006990.1, Do016571.1, Do026391.1, Do024973.1,
Do012210.1, Do008959.1, Do026259.1, Do005668.1, Do025794.1, Do013671.1, Do028409.1, Do000219.1, Do014274.1, Do012859.1, Do004165.1, Do020159.1, Do022404.1, Do004303.1, Do028516.1, Do007159.1, Do027804.1, Do012101.1, Do010840.1, Do013397.1, Do016521.1, Do000452.1, Do019205.1, Do022078.1, Do026792.1,
Do021263.1, Do020639.1, Do003798.1, Do015197.1, Do002132.1, Do018067.1, Do027070.1, Do009980.1, Do007408.1, Do016368.1, Do004921.1, Do000471.1, Do007324.1, Do012872.1, Do023560.1, Do016245.1, Do026559.1, Do023814.1, Do029877.1, Do020396.1, Do010409.1, Do005413.1, Do027211.1, Do001837.1, Do001470.1,
Do009568.1, Do012880.1, Do017023.1, Do026127.1, Do022974.1, Do026239.1, Do003640.1, Do011065.1, Do022119.1, Do026525.1, Do015727.1, Do005920.1, Do001076.1, Do003993.1, Do011477.1, Do020160.1, Do010274.1, Do021077.1, Do014302.1, Do020300.1, Do002226.1, Do010744.1, Do022759.1, Do009164.1, Do003807.1,
Do004380.1, Do013916.1, Do020461.1, Do000387.1, Do008981.1, Do017968.1, Do028371.1, Do009716.1, Do022945.1, Do007384.1, Do021163.1, Do002978.1, Do028733.1, Do019282.1, Do014046.1, Do013983.1, Do009235.1, Do001573.1, Do023359.1, Do001466.1, Do020166.1, Do020351.1, Do018157.1, Do015444.1, Do005217.1,
Do004318.1, Do004830.1, Do016257.1, Do021706.1, Do013864.1, Do007292.1, Do008849.1, Do013573.1, Do015900.1, Do017350.1, Do001053.1, Do018613.1, Do005742.1, Do027221.1, Do023031.1, Do008931.1, Do024849.1, Do014506.1, Do016734.1, Do015002.1, Do015321.1, Do010146.1, Do021650.1, Do000834.1, Do009484.1,
Do017628.1, Do019373.1, Do022321.1, Do011590.1, Do012356.1, Do028632.1, Do001145.1, Do017952.1, Do001267.1, Do004300.1, Do010584.1, Do017361.1, Do002433.1, Do006675.1, Do018939.1, Do006567.1, Do022343.1, Do009204.1, Do014062.1, Do001529.1, Do017605.1, Do016594.1, Do007223.1, Do027018.1, Do020323.1,
Do030052.1, Do004829.1, Do007761.1, Do017908.1, Do003189.1, Do001360.1, Do008765.1, Do016255.1, Do022155.1, Do011741.1, Do024787.1, Do026457.1, Do019844.1, Do023769.1, Do009647.1, Do010317.1, Do023931.1, Do022656.1, Do021636.1, Do028923.1, Do021666.1, Do016176.1, Do025030.1, Do024032.1, Do016999.1,
Do004869.1, Do009974.1, Do029224.1, Do000776.1, Do017631.1, Do007909.1, Do010353.1, Do015434.1, Do004909.1, Do028851.1, Do003394.1, Do022021.1, Do000702.1, Do028512.1, Do010417.1, Do016371.1, Do029625.1, Do020603.1, Do011279.1, Do006564.1, Do018087.1, Do000346.1, Do005178.1, Do006209.1, Do018156.1,
Do020957.1, Do007351.1, Do024761.1, Do000801.1, Do021111.1, Do018846.1, Do013370.1, Do011239.1, Do013709.1
